A KEGG organism pathway
Organism: Giardia lamblia (Eukaryotes > Protists > Metamonada > Diplomonads)
Projected from a reference pathway through KEGG orthologs, so not all of it need apply to this organism.

Interactions and regulation (reference wiring, genes placed by orthology):
  Key: -> activation, -| inhibition, => induced expression, =| repressed expression, --- binding, -+- dissociation, ..> indirect effect, -/- lost interaction, ... state change.
  GL50803_002562 [SEC31] --- GL50803_009376 [SEC23]/GL50803_0017164 [SEC24]/GL50803_0017065 [SEC24]; GL50803_007569 [SAR1]
  GL50803_0012885 [NSFL1C] --- GL50803_0016867 [VCP]
  GL50803_0094658 [NPLOC4] --- GL50803_0016867 [VCP]; GL50803_003994 [UFD1]
  GL50803_0012089 [EIF2AK3] -> GL50803_0013943 [EIF2S1] (phosphorylation)

Genes:
  GL50803_003896: Sec61-gamma [K07342]
  GL50803_00137685: Dolichyl-diphosphooligosaccharide--protein glycosyltransferase [K07151; EC 2.4.99.18]
  GL50803_0014843: Chaperone protein dnaJ [K09523]
  GL50803_0015247: Glucose regulated protein 94 / Heat shock protein 90 [K09487]
  GL50803_007569: GTP-binding protein Sar1 [K07953; EC 3.6.5.-]
  GL50803_002562: Sec31 [K14005]
  GL50803_009376: Sec23 [K14006]
  GL50803_0017164: Sec24-like 1 [K14007]
  GL50803_0017065: Sec24-like 3 [K14007]
  GL50803_009413: Protein disulfide isomerase PDI2 [K09580; EC 5.3.4.1]
  GL50803_0029487: Protein disulfide isomerase [K09584; EC 5.3.4.1]
  GL50803_0015126: Derlin-like protein [K13989]
  GL50803_0012885: UBA-like domain-containing protein [K14012]
  GL50803_0016867: AAA family ATPase [K13525]
  GL50803_0094658: NPL4-like protein [K14015]
  GL50803_003994: Ubiquitin fusion degradation protein 1 [K14016]
  GL50803_0088765: Cytosolic heat shock protein 70 [K03283]
  GL50803_0017483: Chaperone protein DnaJ subfamily B [K09507]
  GL50803_0015089: hypothetical protein [K09562]
  GL50803_0015270: putative Ubiquitin protein [K04523]
  GL50803_0012089: Kinase, PEK [K08860; EC 2.7.11.1]
  GL50803_0013943: Eukaryotic translation initiation factor 2 alpha subunit [K03237]
  GL50803_003171: Ubiquitin-conjugating enzyme E2 G1 [K10575; EC 2.3.2.23]

Compounds on the reference map, across all species:
Calcium cation; (Glc)3 (GlcNAc)2 (Man)9 (Asn)1; (Glc)1 (GlcNAc)2 (Man)9 (Asn)1; (GlcNAc)2 (Man)9 (Asn)1; (GlcNAc)2 (Man)5 (Asn)1; (GlcNAc)2 (Man)8 (Asn)1

The pathway described above: Protein processing in endoplasmic reticulum - Giardia lamblia
KEGG pathway gla04141
Class: Genetic Information Processing > Folding, sorting and degradation

The endoplasmic reticulum (ER) is a subcellular organelle where proteins are folded with the help of lumenal chaperones. Newly synthesized peptides enter the ER via the sec61 pore and are glycosylated. Correctly folded proteins are packaged into transport vesicles that shuttle them to the Golgi complex. Misfolded proteins are retained within the ER lumen in complex with molecular chaperones. Proteins that are terminally misfolded bind to BiP and are directed toward degradation through the proteasome in a process called ER-associated degradation (ERAD). Accumulation of misfolded proteins in the ER causes ER stress and activates a signaling pathway called the unfolded protein response (UPR). In certain severe situations, however, the protective mechanisms activated by the UPR are not sufficient to restore normal ER function and cells die by apoptosis.

Related pathways:
  N-Glycan biosynthesis; Proteasome; Protein export
